# prednisolone pharmacodynamics pathway

Organism: Heterocephalus glaber
Source: Rat Genome Database Pathway Ontology annotations
Evidence codes: ISO sequence orthology

The pathway of prednisolone-target interaction and of the biochemical or physiological responses to drug. used to treat a wide range of inflammatory and autoimmune conditions, and also allergic reactions. Genetic variations can cause differences in the response of the organism to the drug.

Genes annotated directly (2):
- Hsp90aa1 (heat shock protein 90 alpha family class A member 1): ISO from SMPDB
- Nr3c1 (nuclear receptor subfamily 3 group C member 1): ISO from SMPDB

Identifier: PW:0002487
Parent terms: is a prednisolone drug pathway
